Transport, Outer Membrane Porin in Thalassomonas actiniarum A5K 106
Subsystem of EMBL GEMs Thalassomonas actiniarum A5K 106, a genome-scale metabolic model of Thalassomonas actiniarum A5K 106. It holds 61 reactions and 4 genes.
The model file names no subsystems; reactions are grouped by the subsystem or pathway that their identifiers have in BiGG, VMH, KEGG or MetaCyc, so a group may be only a fragment of its pathway.

1. Acetate transport via diffusion (extracellular to periplasm)
   Acetate [extracellular space] <=> Acetate [periplasm]
   Genes: WP_044831511.1

2. Adenine transport via diffusion (extracellular to periplasm)
   Adenine [extracellular space] <=> Adenine [periplasm]

3. Agmatine transport via diffusion (extracellular to periplasm)
   Agmatine [extracellular space] <=> Agmatine [periplasm]

4. D-alanyl-D-alanine (DalaDala) transport via diffusion (extracellular to periplasm)
   D-Alanyl-D-alanine [extracellular space] <=> D-Alanyl-D-alanine [periplasm]

5. L-alanine transport via diffusion (extracellular to periplasm)
   L-Alanine [extracellular space] <=> L-Alanine [periplasm]

6. L-asparagine transport via diffusion (extracellular to periplasm)
   L-Asparagine [extracellular space] <=> L-Asparagine [periplasm]

7. Butyrate transport via diffusion (extracellular to periplasm)
   Butyrate (n-C4:0) [extracellular space] <=> Butyrate (n-C4:0) [periplasm]
   Genes: WP_044831511.1

8. Calcium (Ca+2) transport via diffusion (extracellular to periplasm), EC 3.6.3.8
   Calcium [extracellular space] <=> Calcium [periplasm]
   Genes: WP_044831511.1

9. Cadmium (Cd+2) transport via diffusion (extracellular to periplasm)
   Cadmium [extracellular space] <=> Cadmium [periplasm]
   Genes: WP_044831511.1

10. Choline transport via diffusion (extracellular to periplasm)
   Choline [extracellular space] <=> Choline [periplasm]

11. Citrate transport via diffusion (extracellular to periplasm)
   Citrate [extracellular space] <=> Citrate [periplasm]

12. Chloride (Cl-1) transport via diffusion (extracellular to periplasm)
   Chloride [extracellular space] <=> Chloride [periplasm]
   Genes: WP_044831511.1

13. CO2 transport via diffusion (extracellular to periplasm)
   CO2 [extracellular space] <=> CO2 [periplasm]
   Genes: WP_044831511.1

14. Cobalt (Co+2) transport via diffusion (extracellular to periplasm)
   Co2+ [extracellular space] <=> Co2+ [periplasm]
   Genes: WP_044831511.1

15. Copper (Cu+2) transport via diffusion (extracellular to periplasm)
   Cu2+ [extracellular space] <=> Cu2+ [periplasm]
   Genes: WP_044831511.1

16. Copper (Cu+1) transport via diffusion (extracellular to periplasm)
   Cu+ [extracellular space] <=> Cu+ [periplasm]
   Genes: WP_044831511.1

17. L-cysteine transport via diffusion (extracellular to periplasm)
   L-Cysteine [extracellular space] <=> L-Cysteine [periplasm]

18. D-arabinose transport via diffusion (extracellular to periplasm)
   D Arabinose [extracellular space] <=> D Arabinose [periplasm]
   Genes: WP_044832957.1

19. Decanoate transport via diffusion (extracellular to periplasm)
   Decanoate (n-C10:0) [extracellular space] <=> Decanoate (n-C10:0) [periplasm]

20. Ethanol transport via diffusion (extracellular to periplasm)
   Ethanol [extracellular space] <=> Ethanol [periplasm]
   Genes: WP_044831511.1

21. Iron (II) transport via diffusion (extracellular to periplasm)
   Fe2+ [extracellular space] <=> Fe2+ [periplasm]
   Genes: WP_044831511.1

22. Iron (III) transport via diffusion (extracellular to periplasm)
   Fe3+ [extracellular space] <=> Fe3+ [periplasm]
   Genes: WP_044831511.1

23. Formate transport via diffusion (extracellular to periplasm)
   Formate [extracellular space] <=> Formate [periplasm]
   Genes: WP_044831511.1

24. D-galactose transport via diffusion (extracellular to periplasm)
   D-Galactose [extracellular space] <=> D-Galactose [periplasm]

25. D-glucuronat transport via diffusion (extracellular to periplasm)
   D-Glucuronate [extracellular space] <=> D-Glucuronate [periplasm]
   Genes: WP_044831511.1

26. L-glutamine transport via diffusion (extracellular to periplasm)
   L-Glutamine [extracellular space] <=> L-Glutamine [periplasm]

27. Glycerol transport via diffusion (extracellular to periplasm)
   Glycerol [extracellular space] <=> Glycerol [periplasm]
   Genes: WP_044831511.1

28. Glycine transport via diffusion (extracellular to periplasm)
   Glycine [extracellular space] <=> Glycine [periplasm]

29. H2O transport via diffusion (extracellular to periplasm)
   H2O [extracellular space] <=> H2O [periplasm]
   Genes: WP_044831511.1 or WP_044833603.1 or WP_044834085.1 (can also be spontaneous)

30. Hydrogen transport via diffusion (extracellular to periplasm)
   H2 [extracellular space] <=> H2 [periplasm]
   Genes: WP_044831511.1

31. Proton transport via diffusion (extracellular to periplasm)
   H+ [extracellular space] <=> H+ [periplasm]
   Genes: WP_044831511.1

32. Hypoxanthine transport via diffusion (extracellular to periplasm)
   Hypoxanthine [extracellular space] <=> Hypoxanthine [periplasm]
   Genes: WP_044831511.1

33. L-isoleucine transport via diffusion (extracellular to periplasm)
   L-Isoleucine [extracellular space] <=> L-Isoleucine [periplasm]
   Genes: WP_044831511.1

34. Potassium transport via diffusion (extracellular to periplasm)
   Potassium [extracellular space] <=> Potassium [periplasm]
   Genes: WP_044831511.1

35. L-alanyl-D-glutamate transport via diffusion (extracellular to periplasm)
   L-alanine-D-glutamate [extracellular space] <=> L-alanine-D-glutamate [periplasm]

36. Lactose transport via diffusion (extracellular to periplasm)
   Lactose [extracellular space] <=> Lactose [periplasm]

37. L-leucine transport via diffusion (extracellular to periplasm)
   L-Leucine [extracellular space] <=> L-Leucine [periplasm]
   Genes: WP_044831511.1

38. L-lysine transport via diffusion (extracellular to periplasm)
   L-Lysine [extracellular space] <=> L-Lysine [periplasm]
   Genes: WP_044831511.1

39. Methanol transport via diffusion (extracellular to periplasm)
   Methanol [extracellular space] <=> Methanol [periplasm]
   Genes: WP_044831511.1

40. Magnesium (Mg+2) transport via diffusion (extracellular to periplasm)
   Magnesium [extracellular space] <=> Magnesium [periplasm]
   Genes: WP_044831511.1

41. Manganese (Mn+2) transport via diffusion (extracellular to periplasm)
   Mn2+ [extracellular space] <=> Mn2+ [periplasm]
   Genes: WP_044831511.1

42. Molybdate transport via diffusion (extracellular to periplasm)
   Molybdate [extracellular space] <=> Molybdate [periplasm]
   Genes: WP_044831511.1

43. Nitrious oxide transport via diffusion (extracellular to periplasm)
   Nitrous oxide [extracellular space] <=> Nitrous oxide [periplasm]

44. Sodium transport via diffusion (extracellular to periplasm)
   Sodium [extracellular space] <=> Sodium [periplasm]
   Genes: WP_044831511.1

45. Ammonia transport via diffusion (extracellular to periplasm)
   Ammonium [extracellular space] <=> Ammonium [periplasm]
   Genes: WP_044831511.1 (can also be spontaneous)

46. Nickel transport via diffusion (extracellular to periplasm)
   Nickel [extracellular space] <=> Nickel [periplasm]
   Genes: WP_044831511.1

47. Nitrite transport via diffusion (extracellular to periplasm)
   Nitrite [extracellular space] <=> Nitrite [periplasm]
   Genes: WP_044831511.1

48. Nitrate transport via diffusion (extracellular to periplasm)
   Nitrate [extracellular space] <=> Nitrate [periplasm]
   Genes: WP_044831511.1

49. Octanoate transport via diffusion (extracellular to periplasm)
   Octanoate (n-C8:0) [extracellular space] <=> Octanoate (n-C8:0) [periplasm]

50. Phosphate transport via diffusion (extracellular to periplasm)
   Phosphate [extracellular space] <=> Phosphate [periplasm]
   Genes: WP_044831511.1

51. Propionate transport via diffusion
   Propionate (n-C3:0) [extracellular space] <=> Propionate (n-C3:0) [periplasm]
   Genes: WP_044831511.1

52. L-Prolinylglycine transport via diffusion (extracellular to periplasm)
   L-Prolinylglycine [extracellular space] <=> L-Prolinylglycine [periplasm]

53. L-proline transport via diffusion (extracellular to periplasm)
   L-Proline [extracellular space] <=> L-Proline [periplasm]

54. Pyruvate transport via diffusion (extracellular to periplasm)
   Pyruvate [extracellular space] <=> Pyruvate [periplasm]
   Genes: WP_044831511.1

55. Raffinose transport transport via diffusion extracellular to periplasm
   Raffinose [extracellular space] <=> Raffinose [periplasm]
   Genes: WP_044832957.1

56. L-serine transport via diffusion (extracellular to periplasm)
   L-Serine [extracellular space] <=> L-Serine [periplasm]

57. Sulfate transport via diffusion (extracellular to periplasm)
   Sulfate [extracellular space] <=> Sulfate [periplasm]
   Genes: WP_044831511.1

58. Taurine transport via diffusion (extracellular to periplasm)
   Taurine [extracellular space] <=> Taurine [periplasm]
   Genes: WP_044831511.1

59. Trehalose transport via diffusion (extracellular to periplasm)
   Trehalose [extracellular space] <=> Trehalose [periplasm]

60. L-valine transport via diffusion (extracellular to periplasm)
   L-Valine [extracellular space] <=> L-Valine [periplasm]
   Genes: WP_044831511.1

61. Zinc (Zn+2) transport via diffusion (extracellular to periplasm)
   Zinc [extracellular space] <=> Zinc [periplasm]
   Genes: WP_044831511.1

Genes: WP_044831511.1, WP_044832957.1, WP_044833603.1, WP_044834085.1